A KEGG organism pathway
Organism: Sinorhizobium americanum (Prokaryotes > Bacteria > Alphaproteobacteria > Sinorhizobium)
Derived from the reference map by orthology, which does not show that the pathway is active here.

[Reaction sequence 1]
1. Pimeloyl-[acyl-carrier protein] => 8-Amino-7-oxononanoate. Pimeloyl-[acyl-carrier protein] + L-Alanine <=> 8-Amino-7-oxononanoate + Acyl-carrier protein + CO2 (R10124, EC 2.3.1.47). Catalysed by 8-amino-7-oxononanoate synthase: bioF (SAMCFNEI73_Ch2848).
2. New starting compound: Pimeloyl-CoA => 8-Amino-7-oxononanoate. Pimeloyl-CoA + L-Alanine <=> 8-Amino-7-oxononanoate + CoA + CO2 (R03210, EC 2.3.1.47). Catalysed by 8-amino-7-oxononanoate synthase: bioF.
3. 8-Amino-7-oxononanoate => 7,8-Diaminononanoate. S-Adenosyl-L-methionine + 8-Amino-7-oxononanoate <=> S-Adenosyl-4-methylthio-2-oxobutanoate + 7,8-Diaminononanoate (R03231, EC 2.6.1.62). Catalysed by adenosylmethionine---8-amino-7-oxononanoate aminotransferase: bioA (SAMCFNEI73_Ch2846).
4. 7,8-Diaminononanoate => Dethiobiotin. ATP + 7,8-Diaminononanoate + CO2 <=> ADP + Orthophosphate + Dethiobiotin (R03182, EC 6.3.3.3). Catalysed by dethiobiotin synthetase: bioD (SAMCFNEI73_Ch2847).
5. Dethiobiotin => Biotin. Dethiobiotin + Sulfur donor + 2 S-Adenosyl-L-methionine + 2 e- + 2 H+ <=> Biotin + 2 L-Methionine + 2 5'-Deoxyadenosine (R01078, EC 2.8.1.6). Catalysed by biotin synthase: bioB (SAMCFNEI73_Ch2849).

[Reaction sequence 2 (genes listed for only part of it)]
1. Malonyl-[acyl-carrier protein] => Malonyl-[acp] methyl ester. Reaction R09543. No gene is listed for this step.
2. Malonyl-[acp] methyl ester => 3-Ketoglutaryl-[acp] methyl ester. Malonyl-[acp] methyl ester + Malonyl-[acyl-carrier protein] <=> 3-Ketoglutaryl-[acp] methyl ester + CO2 + Acyl-carrier protein (R10115, EC 2.3.1.179, 2.3.1.41). Catalysed by 3-oxoacyl-[acyl-carrier-protein] synthase I: fabB (SAMCFNEI73_Ch0270), SAMCFNEI73_pC0156; 3-oxoacyl-[acyl-carrier-protein] synthase II: fabF (SAMCFNEI73_Ch1206), fabF (SAMCFNEI73_Ch1309), fabF (SAMCFNEI73_Ch2181), fabF (SAMCFNEI73_Ch2182).
3. 3-Ketoglutaryl-[acp] methyl ester => 3-Hydroxyglutaryl-[acp] methyl ester. 3-Ketoglutaryl-[acp] methyl ester + NADPH + H+ <=> 3-Hydroxyglutaryl-[acp] methyl ester + NADP+ (R10116, EC 1.1.1.100). Catalysed by 3-oxoacyl-[acyl-carrier protein] reductase: nodG (SAMCFNEI73_Ch1204), fabG (SAMCFNEI73_Ch3458), SAMCFNEI73_pC0922, fabG (SAMCFNEI73_pC1383), bacC (SAMCFNEI73_pC1609), fabG (SAMCFNEI73_pC1950).
4. 3-Hydroxyglutaryl-[acp] methyl ester => Enoylglutaryl-[acp] methyl ester. 3-Hydroxyglutaryl-[acp] methyl ester <=> Enoylglutaryl-[acp] methyl ester + H2O (R10117, EC 4.2.1.59). Catalysed by 3-hydroxyacyl-[acyl-carrier-protein] dehydratase: fabZ (SAMCFNEI73_Ch1635), SAMCFNEI73_Ch2183.
5. Enoylglutaryl-[acp] methyl ester => Glutaryl-[acp] methyl ester. Enoylglutaryl-[acp] methyl ester + NADPH + H+ <=> Glutaryl-[acp] methyl ester + NADP+ (R10118, EC 1.3.1.10). Catalysed by enoyl-[acyl-carrier protein] reductase I: fabI (SAMCFNEI73_Ch0271), fabI (SAMCFNEI73_Ch0949), fabI (SAMCFNEI73_Ch2306).
6. Glutaryl-[acp] methyl ester => 3-Ketopimeloyl-[acp] methyl ester. Glutaryl-[acp] methyl ester + Malonyl-[acyl-carrier protein] <=> 3-Ketopimeloyl-[acp] methyl ester + CO2 + Acyl-carrier protein (R10119, EC 2.3.1.179, 2.3.1.41). Catalysed by 3-oxoacyl-[acyl-carrier-protein] synthase I: fabB, SAMCFNEI73_pC0156; 3-oxoacyl-[acyl-carrier-protein] synthase II: fabF.
7. 3-Ketopimeloyl-[acp] methyl ester => 3-Hydroxypimeloyl-[acp] methyl ester. 3-Ketopimeloyl-[acp] methyl ester + NADPH + H+ <=> 3-Hydroxypimeloyl-[acp] methyl ester + NADP+ (R10120, EC 1.1.1.100). Catalysed by 3-oxoacyl-[acyl-carrier protein] reductase: nodG, fabG, SAMCFNEI73_pC0922, bacC.
8. 3-Hydroxypimeloyl-[acp] methyl ester => Enoylpimeloyl-[acp] methyl ester. 3-Hydroxypimeloyl-[acp] methyl ester <=> Enoylpimeloyl-[acp] methyl ester + H2O (R10121, EC 4.2.1.59). Catalysed by 3-hydroxyacyl-[acyl-carrier-protein] dehydratase: fabZ, SAMCFNEI73_Ch2183.
9. Enoylpimeloyl-[acp] methyl ester => Pimeloyl-[acyl-carrier protein] methyl ester. Enoylpimeloyl-[acp] methyl ester + NADPH + H+ <=> Pimeloyl-[acyl-carrier protein] methyl ester + NADP+ (R10122, EC 1.3.1.10). Catalysed by enoyl-[acyl-carrier protein] reductase I: fabI.
10. Pimeloyl-[acyl-carrier protein] methyl ester => Pimeloyl-[acyl-carrier protein]. Reaction R09725. No gene is listed for this step.

[Further reactions]
  8-Amino-7-(carboxyamino)nonanoate => Dethiobiotin. 8-Amino-7-(carboxyamino)nonanoate + ATP <=> Dethiobiotin + ADP + Orthophosphate (R12934, EC 6.3.3.3). Catalysed by dethiobiotin synthetase: bioD.
  Biotin => Biotinyl-5'-AMP. ATP + Biotin <=> Diphosphate + Biotinyl-5'-AMP (R01074, EC 6.3.4.15). Catalysed by BirA family transcriptional regulator, biotin operon repressor / biotin---[acetyl-CoA-carboxylase] ligase: birA (SAMCFNEI73_Ch1395).
  Biotinyl-5'-AMP => Holo-[carboxylase]. Biotinyl-5'-AMP + Apo-[carboxylase] <=> AMP + Holo-[carboxylase] (R05145, EC 6.3.4.15). Catalysed by BirA family transcriptional regulator, biotin operon repressor / biotin---[acetyl-CoA-carboxylase] ligase: birA.

[Compounds on the reference map, across all species]
L-Lysine; Urea; Biotin; 7,8-Diaminononanoate; Pimeloyl-CoA; 8-Amino-7-oxononanoate; Malonyl-[acyl-carrier protein]; Biotinyl-CoA; Dethiobiotin; Pimelate; Biocytin; Biotinyl-5'-AMP; Holo-[carboxylase]; Malonyl-[acp] methyl ester; Pimeloyl-[acyl-carrier protein]; Pimeloyl-[acyl-carrier protein] methyl ester; 3-Ketoglutaryl-[acp] methyl ester; 3-Hydroxyglutaryl-[acp] methyl ester; Enoylglutaryl-[acp] methyl ester; Glutaryl-[acp] methyl ester; 3-Ketopimeloyl-[acp] methyl ester; 3-Hydroxypimeloyl-[acp] methyl ester; Enoylpimeloyl-[acp] methyl ester; Bisnorbiotin; Tetranorbiotin; Biotin sulfoxide; Biotin sulfone; Long-chain acyl-[acyl-carrier protein]; 8-Amino-7-(carboxyamino)nonanoate

Name of this pathway: Biotin metabolism - Sinorhizobium americanum
KEGG pathway same00780
Class: Metabolism > Metabolism of cofactors and vitamins

Biotin (vitamin H or vitamin B7) is the essential cofactor of biotin-dependent carboxylases, such as pyruvate carboxylase and acetyl-CoA carboxylase. Mammals cannot synthesize biotin, while in bacteria, fungi, and plants it is synthesized from pimelate thioester through different pathways. In E. coli and many organisms, pimelate thioester is derived from malonyl-ACP. The pathway starts with the methylation to malonyl-ACP methyl ester, followed by the fatty acid chain elongation cycle to form pimeloyl-ACP methyl ester, which is then demethylated to form pimeloyl-ACP. Pimeloyl-ACP is converted to biotin through the final four steps in the biotin bicyclic ring assembly, which are conserved among biotin-producing organisms. In B. subtilis, biotin is derived from pimeloyl-ACP formed by oxidative cleavage of long-chain acyl-ACPs. Some bacteria synthesize biotin from pimeloyl-CoA derived from pimelate. Biotin is covalently attached to biotin-dependent carboxylase by biotin protein ligase, also known as holocarboxylase synthase in mammals, to form an active holocarboxylase. After degradation of the biotinylated carboxylase into biocytin, it is further degraded by biotinidase to release free biotin, which is recycled in holocarboxylase synthesis. Biotin is catabolized by beta-oxidation of the valeric acid side chain or oxidation of sulfur in the heterocyclic ring.

[Modules complete in this genome]
  Biotin biosynthesis, pimeloyl-ACP/CoA => biotin (M00123)

[Related pathways]
  Fatty acid biosynthesis; Lysine degradation
